Succinyl-CoA degradation in Botrytis hyacinthi

Class: Ketone metabolism. Proteins placed by automatic annotation (unreviewed entries).

Sub-pathway: acetoacetyl-CoA from succinyl-CoA
Step 1 of 1: 3-oxoacid CoA-transferase (EC 2.8.3.5). Genes: BHYA_0889g00010 (A0A4Z1G7J6), BHYA_0082g00470 (A0A4Z1GMF8)
  a 3-oxo acid + succinyl-CoA = a 3-oxoacyl-CoA + succinate [RHEA:24564]
